Organism: Parafrankia irregularis. Proteins placed by automatic annotation (unreviewed entries).

Sub-pathway: alpha-ribazole from 5,6-dimethylbenzimidazole
Step 1 of 2: nicotinate-nucleotide--dimethylbenzimidazole phosphoribosyltransferase (EC 2.4.2.21). Genes: cobT (Ga0074812_13541, A0A0S4QX72)
  5,6-dimethylbenzimidazole + nicotinate beta-D-ribonucleotide = alpha-ribazole 5'-phosphate + nicotinate + H(+) [RHEA:11196]

Pathway: alpha-ribazole biosynthesis (nucleoside biosynthesis) in Parafrankia irregularis.
